Galactose metabolism in Candidatus Lachnocurva vaginae
Subsystem of 699240.12 (emmamglass/PATHGENN), a genome-scale metabolic model of Candidatus Lachnocurva vaginae. It holds 10 reactions and 7 genes.
The model file names no subsystems; reactions are grouped by the subsystem or pathway that their identifiers have in BiGG, VMH, KEGG or MetaCyc, so a group may be only a fragment of its pathway.
Identifiers like blab:EYS05_02430 are KEGG genes, often of other species, which seem to stand in for this genome's matching genes.

1. 4-epimerase, EC 5.1.3.2
   UDP-glucose <-> UDP-galactose  (cytosol)
   Genes: blab:EYS05_02430

2. UDP-D-galactopyranose furanomutase, EC 5.4.99.9
   UDP-galactose <-> UDP-D-galacto-1,4-furanose  (cytosol)
   Genes: blau:DQQ01_10475

3. Lactose galactohydrolase, EC 3.2.1.108
   beta-Lactose + H2O <-> beta D-Galactose + ALPHA-D-GLUCOSE  (cytosol)
   Genes: lrs:PX52LOC_03356

4. Sucrose Alpha-Glucohydrolase, EC 3.2.1.10, 3.2.1.20, 3.2.1.26
   Sucrose + H2O <-> D-Fructose + ALPHA-D-GLUCOSE  (cytosol)
   Genes: cpat:CLPA_c31850 or aft:BBF96_13950

5. Protein-N(pai)-phosphohistidine:N-Acetyl-D-galactosamine N(pai)-phosphotransferase, EC 2.7.1.69
   N-Acetyl-beta-D-galactosamine + Protein N-pros-phosphohistidine <-> N-Acetyl-D-galactosamine 6-phosphate + Protein histidine  (cytosol)
   Genes: sip:N597_00370

6. Protein-N(Pai)-Phosphohistidine:D-Galactosamine N(Pai)-Phosphotransferase, EC 2.7.1.69
   D-Chondrosamine + Protein N-pros-phosphohistidine <-> D-Galactosamine 6-phosphate + Protein histidine  (cytosol)
   Genes: sip:N597_00370

7. CTP:D-Tagatose 6-phosphate 1-phosphotransferase, EC 2.7.1.11
   D-Tagatose 6-phosphate + CTP <-> D-Tagatose 1,6-biphosphate + H+ + CDP  (cytosol)
   Genes: rix:RO1_25700

8. ITP:D-Tagatose 6-phosphate 1-phosphotransferase, EC 2.7.1.11
   ITP + D-Tagatose 6-phosphate <-> H+ + IDP + D-Tagatose 1,6-biphosphate  (cytosol)
   Genes: rix:RO1_25700

9. UTP:D-Tagatose 6-phosphate 1-phosphotransferase, EC 2.7.1.11
   UTP + D-Tagatose 6-phosphate <-> UDP + H+ + D-Tagatose 1,6-biphosphate  (cytosol)
   Genes: rix:RO1_25700

10. ATP:D-tagatose-6-phosphate 1-phosphotransferase, EC 2.7.1.11, 2.7.1.144, 2.7.1.56
   ATP + D-Tagatose 6-phosphate <-> ADP + H+ + D-Tagatose 1,6-biphosphate  (cytosol)
   Genes: rix:RO1_25700

Genes: blab:EYS05_02430, lrs:PX52LOC_03356, sip:N597_00370, cpat:CLPA_c31850, aft:BBF96_13950, rix:RO1_25700, blau:DQQ01_10475